Organism: Coffea canephora. Proteins placed by automatic annotation (unreviewed entries).

Member: glycine transaminase (EC 2.6.1.4); alanine--glyoxylate transaminase (EC 2.6.1.44). Genes: GSCOC_T00038075001 (A0A068UY60)
  glycine + 2-oxoglutarate = glyoxylate + L-glutamate [RHEA:14089]
  glyoxylate + L-alanine = glycine + pyruvate [RHEA:24248]
Other members. Genes: GSCOC_T00021697001 (A0A068TP44)

Pathway: C4 acid pathway (photosynthesis) in Coffea canephora.
